Chromatin organisation > post-translational histone modification > histone acetylation > NuA4 histone acetyltransferase complex > helicase component RVB
Chenopodium quinoa, MapMan bin assignment (MapMan store resource 546)

Identifier: 12.3.2.1.4
Parent bin: Chromatin organisation > post-translational histone modification > histone acetylation > NuA4 histone acetyltransferase complex

Genes assigned to this bin (4):
- aur62007270-ra
- aur62018729-ra
- aur62037589-ra
- aur62019612-ra
